S-adenosylmethioninamine biosynthesis in Chitinibacter fontanus

Class: Amine and polyamine biosynthesis. Proteins placed by automatic annotation (unreviewed entries).

Sub-pathway: S-adenosylmethioninamine from S-adenosyl-L-methionine
Step 1 of 1: adenosylmethionine decarboxylase (EC 4.1.1.50). Genes: speD (HZU75_13455, A0A7D5VBZ1)
  S-adenosyl-L-methionine + H(+) = S-adenosyl 3-(methylsulfanyl)propylamine + CO2 [RHEA:15981]
